Insect hormone biosynthesis - Ursus arctos (brown bear)
KEGG pathway uah00981
Organism: Ursus arctos (brown bear) (Eukaryotes > Animals > Mammals > Carnivora)
Genes are placed on KEGG's reference pathway by orthology. The organism may not use every step.
Class: Metabolism > Metabolism of terpenoids and polyketides

Reactions:
  2-trans,6-trans-Farnesal => Farnesoic acid. 2-trans,6-trans-Farnesal + NAD+ + H2O <=> Farnesoic acid + NADH + H+ (R08146, EC 1.2.1.3). Catalysed by aldehyde dehydrogenase (NAD+): ALDH16A1 (113243301), ALDH1B1 (113260433), ALDH2 (113266971), ALDH3A2 (113271270).
